Organism: Durio zibethinus
Source: MapMan bin assignment (PLAZA 5.0)

Genes assigned to this bin (2):
- Duzib106G0726
- Duzib128G1625

MapMan bin: Secondary metabolism > terpenoids > mevalonate pathway > mevalonate diphosphate decarboxylase
Identifier: 9.1.1.6
Parent bin: Secondary metabolism > terpenoids > mevalonate pathway
